Calvin cycle in Rhodobacter capsulatus SB 1003

Class: Carbohydrate biosynthesis. Proteins placed by automatic annotation (unreviewed entries).

Member: fructose-bisphosphate aldolase (EC 4.1.2.13). Genes: fba (RCAP_rcc01830, D5AUD6)
  beta-D-fructose 1,6-bisphosphate = D-glyceraldehyde 3-phosphate + dihydroxyacetone phosphate [RHEA:14729]
